Glycolysis in Lacibacter luteus

Class: Carbohydrate degradation. Proteins placed by automatic annotation (unreviewed entries).

Sub-pathway: D-glyceraldehyde 3-phosphate and glycerone phosphate from D-glucose
Step 2 of 4: glucose-6-phosphate isomerase (EC 5.3.1.9). Genes: pgi (ESA94_15570, A0A4V1M790)
  alpha-D-glucose 6-phosphate = beta-D-fructose 6-phosphate [RHEA:11816]
Step 3 of 4: 6-phosphofructokinase (EC 2.7.1.11). Genes: pfkA (ESA94_03970, A0A4Q1CNJ2)
  beta-D-fructose 6-phosphate + ATP = beta-D-fructose 1,6-bisphosphate + ADP + H(+) [RHEA:16109]
Step 4 of 4: fructose-bisphosphate aldolase (EC 4.1.2.13). Genes: fbaA (ESA94_00395, A0A4Q1CL95)
  beta-D-fructose 1,6-bisphosphate = D-glyceraldehyde 3-phosphate + dihydroxyacetone phosphate [RHEA:14729]

Sub-pathway: D-glyceraldehyde 3-phosphate from glycerone phosphate
Step 1 of 1: triose-phosphate isomerase (EC 5.3.1.1). Genes: tpiA (ESA94_02130, A0A4Q1CM82)
  D-glyceraldehyde 3-phosphate = dihydroxyacetone phosphate [RHEA:18585]

Sub-pathway: pyruvate from D-glyceraldehyde 3-phosphate
Step 2 of 5: phosphoglycerate kinase (EC 2.7.2.3). Genes: pgk (ESA94_21195, A0A4Q1CD45)
  (2R)-3-phosphoglycerate + ATP = (2R)-3-phospho-glyceroyl phosphate + ADP [RHEA:14801]
Step 3 of 5: phosphoglycerate mutase (2,3-diphosphoglycerate-dependent) (EC 5.4.2.11); phosphoglycerate mutase (2,3-diphosphoglycerate-independent) (EC 5.4.2.12). Genes: gpmI (ESA94_11885, A0A4V1M7G1)
  (2R)-2-phosphoglycerate = (2R)-3-phosphoglycerate [RHEA:15901]
Step 4 of 5: phosphopyruvate hydratase (EC 4.2.1.11). Genes: eno (ESA94_12045, A0A4Q1CHH7)
  (2R)-2-phosphoglycerate = phosphoenolpyruvate + H2O [RHEA:10164]
Step 5 of 5: pyruvate kinase (EC 2.7.1.40). Genes: pyk (ESA94_03975, A0A4Q1CME1)
  pyruvate + ATP = phosphoenolpyruvate + ADP + H(+) [RHEA:18157]
